Organism: Oryza glumaepatula

Inferred computationally, by protein orthology, from the curated rice pathway; names of forms and residue numbers follow that pathway's proteins.

Steps in order:

Reaction 1: glutathione peroxidase
Reaction: H2O2 + 2 GSH -> GSSG + 2 H2O
Location: cytosol
Enzyme or catalyst: Glutathione peroxidase., glutathione peroxidase activity (EC 1.11.1.9)
Where:
  GSH = glutathionate(1-)
  GSSG = glutathione disulfide(2-)
  Glutathione peroxidase. = any of OGLUM03G18500, OGLUM04G21160, OGLUM02G27420, OGLUM11G09250
Followed by: step 2

Reaction 2: Glutathione-disulfide reductase
Reaction: GSSG + NADPH + H+ -> 2 GSH + NADP+
Location: cytosol
Enzyme or catalyst: Glutathione-disulfide reductase., glutathione-disulfide reductase (NADPH) activity (EC 1.8.1.7)
Where:
  Glutathione-disulfide reductase. = any of OGLUM02G38110, OGLUM03G04550
Followed by: step 1

Participating genes (6): OGLUM02G27420, OGLUM02G38110, OGLUM03G04550, OGLUM03G18500, OGLUM04G21160, OGLUM11G09250

These steps make up the pathway: Glutathione redox reactions I
Plant Reactome R-OGU-1119437

Parent pathway: Cofactor biosyntheses